23S rRNA modification in Lacinutrix 5H-3-7-4

Genome GCF_000211855.2 (Bacteroidota); 6 of 12 orthologous groups present.

- RlmF, 23S rRNA A1618 N6-methylase RlmF (COG3129; EC 2.1.1.181): LACAL_RS10980 (WP_013870812.1, 297 aa)
- RlmH, 23S rRNA pseudoU1915 N3-methylase RlmH (COG1576; EC 2.1.1.177): LACAL_RS10305 (WP_013870672.1, 157 aa)
- RlmK, 23S rRNA G2069 N7-methylase RlmK or C1962 C5-methylase RlmI (COG1092; EC 2.1.1.264): LACAL_RS12640 (WP_013871145.1, 410 aa)
- RlmL, 23S rRNA G2445 N2-methylase RlmL (COG0116; EC 2.1.1.173): LACAL_RS13775 (WP_013871369.1, 390 aa)
- RlmN, 23S rRNA A2503 and tRNA A37 adenine C2-methylase RlmN (COG0820; EC 2.1.1.192): LACAL_RS02280 (WP_013869081.1, 346 aa)
- RluA, 23S rRNA- or tRNA-specific pseudouridine synthase RluA (COG0564; EC 5.4.99.28;EC 5.4.99.29): LACAL_RS02850 (WP_013869191.1, 288 aa), LACAL_RS08650 (WP_013870345.1, 345 aa), LACAL_RS11540 (WP_013870919.1, 236 aa)
Not found in this genome: RlmE (COG0293), RlmJ (COG2961), RlmM (COG2933), RlhA (COG0826), MrnC (COG1939), YhaM (COG3481)
